A KEGG organism pathway
Organism: Kazachstania africana (Eukaryotes > Fungi > Ascomycetes > Saccharomycetes)
Genes are placed on KEGG's reference pathway by orthology. The organism may not use every step.

Genes:
- KAFR0I00840 (KAFR_0I00840): hypothetical protein [K10752]
- KAFR0L00320 (KAFR_0L00320): hypothetical protein [K10752]
- KAFR0C00270 (KAFR_0C00270): hypothetical protein [K06689; EC 2.3.2.23]
- KAFR0H01230 (KAFR_0H01230): hypothetical protein [K06689; EC 2.3.2.23]
- KAFR0D04400 (KAFR_0D04400): hypothetical protein [K03094]
- KAFR0I02600 (KAFR_0I02600): hypothetical protein [K11838; EC 3.4.19.12]
- KAFR0C06020 (KAFR_0C06020): hypothetical protein [K03115]
- KAFR0F03200 (KAFR_0F03200): hypothetical protein [K03115]
- KAFR0F01060 (KAFR_0F01060): hypothetical protein [K11805]
- KAFR0D04330 (KAFR_0D04330): hypothetical protein [K14827]
- KAFR0I00640 (KAFR_0I00640): hypothetical protein [K14963]
- KAFR0A08630 (KAFR_0A08630): hypothetical protein [K06067; EC 3.5.1.98]

The pathway described above: Polycomb repressive complex - Kazachstania africana
KEGG pathway kaf03083
Class: Genetic Information Processing > Chromosome
